Propanoate metabolism in Massilia sp. NR 4-1
Subsystem of KBase model GCF_001191005.1, a genome-scale metabolic model of Massilia sp. NR 4-1. It holds 12 reactions and 11 genes.
The model file names no subsystems; reactions are grouped by the subsystem or pathway that their identifiers have in BiGG, VMH, KEGG or MetaCyc, so a group may be only a fragment of its pathway.

- NAD + CoA + 3-Oxo-2-methylpropanoate <-> NADH + CO2 + Propionyl-CoA in the cytosol. 2-Methyl-3-oxopropanoate:NAD+ oxidoreductase (CoA-propanoylating) (EC 1.2.1.27), encoded by ACZ75_RS13610 and ACZ75_RS07690. KEGG R00922.
- H2O + Oxaloacetate + Propionyl-CoA -> CoA + H+ + 2-Methylcitrate in the cytosol. propanoyl-CoA:oxaloacetate C-propanoyltransferase (thioester-hydrolysing, 1-carboxyethyl-forming) (EC 2.3.3.5, 4.1.3.31), encoded by ACZ75_RS11420. KEGG R00931.
- 2-Methylcitrate <-> H2O + cis-2-Methylaconitate in the cytosol. 2-Hydroxybutane-1,2,3-tricarboxylate hydro-lyase (EC 4.2.1.79), encoded by ACZ75_RS11415. KEGG R04424.
- Methylisocitrate <-> H2O + cis-2-Methylaconitate in the cytosol. (2S,3R)-3-Hydroxybutane-1,2,3-tricarboxylate hydro-lyase (EC 4.2.1.99), encoded by ACZ75_RS26500. KEGG R04425.
- Phosphate + Propionyl-CoA <-> CoA + Propionyl phosphate in the cytosol. propanoyl-CoA:phosphate propanoyltransferase (EC 2.3.1.-, 2.3.1.222, 2.3.1.8), encoded by ACZ75_RS12995. KEGG R00921.
- ATP + Propionate <-> ADP + Propionyl phosphate in the cytosol. ATP:propanoate phosphotransferase (EC 2.7.2.1, 2.7.2.15), encoded by ACZ75_RS12990. KEGG R01353.
- ATP + CoA + Propionate <-> ADP + Phosphate + Propionyl-CoA in the cytosol. Propanoate:CoA ligase (ADP-forming) (EC 6.2.1.13), encoded by ACZ75_RS12890. KEGG R00920.
- Methylisocitrate <-> Pyruvate + Succinate in the cytosol. (2S,3R)-3-hydroxybutane-1,2,3-tricarboxylate pyruvate-lyase (succinate-forming) (EC 4.1.3.30), encoded by ACZ75_RS11425. KEGG R00409.
- Glycerone-phosphate -> Phosphate + 2-Oxopropanal in the cytosol. glycerone-phosphate phosphate-lyase (methylglyoxal-forming) (EC 4.2.3.3), encoded by ACZ75_RS23880. KEGG R01016.
- PPi + Propionyladenylate -> ATP + Propionate in the cytosol. ATP:propanoate adenylyltransferase (EC 6.2.1.1, 6.2.1.17), encoded by ACZ75_RS12890. KEGG R01354.
- CoA + Propionyladenylate -> AMP + H+ + Propionyl-CoA in the cytosol. Propionyladenylate:CoA propionyltransferase (EC 6.2.1.1, 6.2.1.17), encoded by ACZ75_RS12890. KEGG R00926.
- Acetate + Acetoacetyl-CoA <-> Acetyl-CoA + Acetoacetate in the cytosol. Acetoacetyl-CoA:acetate CoA-transferase (EC 2.8.3.-, 2.8.3.8), encoded by ACZ75_RS24945. KEGG R01359.